Type IV secretion system in TM7 phylum oral taxon 349 PM007

Genome GCA_018127705.1 (Other_Bacteria); 2 of 18 orthologous groups present.

- VirB4, Type IV secretion system ATPase VirB4 (COG3451): J5A52_00265 (QUB37543.1, 613 aa), J5A52_01605 (QUB37777.1, 592 aa), J5A52_03620 (QUB37209.1, 594 aa)
- VirD4, Type IV secretion/DNA transfer system ATPase VirD4/TraG/TraD (COG3505): J5A52_01615 (QUB37779.1, 867 aa), J5A52_03630 (QUB37211.1, 785 aa), J5A52_03880 (QUB38009.1, 537 aa), J5A52_04700 (QUB37410.1, 1011 aa)
Not found in this genome: VirB1 (COG6031), VirB2 (COG3838), VirB3 (COG3702), VirB5 (COG6032), VirB6 (COG3704), VirB7 (COG6033), VirB8 (COG3736), VirB9 (COG3504), VirB10 (COG2948), VirB11 (COG0630), VirD2 (COG3843), VirJ (COG3946), TraF (COG4959), TrbD (COG5268), TrbF (COG3701), TrbL (COG3846)
